Organism: Tripterygium wilfordii
Source: MapMan bin assignment (PLAZA 5.0)

Plastidial protease (2):
TWI32G0189, TWI73G0868

Plastidial inner envelope protease (2):
TWI18G0506, TWI36G1224

Carboxy-terminal processing peptidase (3):
TWI74G0848, TWI73G1142, TWI73G1302

Plastidic signal peptidase (5):
TWI34G1761, TWI34G1021, TWI56G1268, TWI32G0819, TWI36G0742

Stromal processing peptidase (2):
TWI38G0156, TWI63G1168

MapMan bin: Protein modification > targeting peptide maturation > plastid
Identifier: 18.11.3
Parent bin: Protein modification > targeting peptide maturation
Child terms with annotated genes: Protein modification > targeting peptide maturation > plastid > plastidial protease (EGY) (2); Protein modification > targeting peptide maturation > plastid > plastidial inner envelope protease (AraSP) (2); Protein modification > targeting peptide maturation > plastid > carboxy-terminal processing peptidase (CtpA) (3); Protein modification > targeting peptide maturation > plastid > plastidic signal peptidase (PLSP/TPP) (5); Protein modification > targeting peptide maturation > plastid > stromal processing peptidase (SPP) (2)
